Chaetoceros_gracilis (zimmermann-kogadeeva-group/Practical_Metabolic_modelling): Arginine and proline metabolism
Organism: Chaetoceros neogracilis
10 reactions and 11 genes.
The model file names no subsystems; reactions are grouped by the subsystem or pathway that their identifiers have in BiGG, VMH, KEGG or MetaCyc, so a group may be only a fragment of its pathway.

reaction | equation | compartment | EC | gene rule | PMID
Agmatinase (m) | Agmatine + H2O => Putrescine + Urea | cytosol | 3.5.3.11 | g5841_t1 | -
Putrescine acetyltransferase | Acetyl-CoA + Putrescine <=> N Acetylputrescine + CoA + H+ | cytosol | 2.3.1.57 | g2428_t1 | -
Ornithine carbamoyltransferase, irreversible | Carbamoyl phosphate + Ornithine <=> L-Citrulline + H+ + Phosphate | cytosol | 2.1.3.3 | g1304_t1 | -
Arginyl-tRNA synthetase | L-Arginine + ATP + tRNA(Arg) => AMP + L-Arginyl-tRNA(Arg) + Diphosphate | cytosol | 6.1.1.19 | g10996_t1 or g13564_t1 or g2702_t1 | -
Ornithine cyclodeaminase | Ornithine <=> NH4+ + L-Proline | cytosol | 4.3.1.12 | g10435_t1 or g2235_t1 or g3658_t1 | -
Proline dehydrogenase (m) | FAD, oxidized + L-Proline => (S)-1-Pyrroline-5-carboxylate + FADH2, reduced + H+ | cytosol | 1.5.-.-, 1.5.99.8 | g5915_t1 | -
1-pyrroline-5-carboxylate dehydrogenase | (S)-1-Pyrroline-5-carboxylate + 2 H2O + NAD+ <=> L-Glutamate + H+ + NADH | cytosol | - | - | -
glutamate kinase | ATP + L-Glutamate => ADP + L-Glutamyl 5-phosphate | cytosol | - | - | -
Glutamate-5-semialdehyde dehydrogenase | L-Glutamyl 5-phosphate + H+ + NADPH => L-Glutamate 5-semialdehyde + NADP+ + Phosphate | cytosol | 1.2.1.41 | g4307_t1 | -
proline tRNA ligase | L-Proline + ATP + tRNA(Pro) => AMP + Diphosphate + L-Prolyl-tRNA(Pro) | cytosol | - | - | -

Genes: g5841_t1, g1304_t1, g4307_t1, g10996_t1, g13564_t1, g2702_t1, g5915_t1, g10435_t1, g2235_t1, g3658_t1, g2428_t1